secondary metabolism > isoprenoids > carotenoids > lycopene beta cyclase
Eucalyptus grandis, MapMan bin assignment (MapMan 3, Phytozome 201)

Identifier: 16.1.4.5
Parent bin: secondary metabolism > isoprenoids > carotenoids

Genes assigned to this bin (1):
- LOC104444307 (lycopene beta cyclase, chloroplastic/chromoplastic)
